EMBL GEMs Clostridium tetani E88 Massachusetts substr E88: TCA cycle
Organism: Clostridium tetani E88 Massachusetts substr E88
3 reactions and 2 genes.
The model file names no subsystems; reactions are grouped by the subsystem or pathway that their identifiers have in BiGG, VMH, KEGG or MetaCyc, so a group may be only a fragment of its pathway.

- ATP + Bicarbonate + Pyruvate -> ADP + H+ + Oxaloacetate + Phosphate in the cytosol. Pyruvate carboxylase (EC 6.4.1.1), encoded by CTC_RS11435 [WP_011100368_1].
- NAD+ + Dihydrolipoamide -> H+ + NADH + Lipoamide in the cytosol. Pyruvate dehydrogenase (dihydrolipoamide dehydrogenase) reversible (EC 1.8.1.4), encoded by lpdA [WP_035124555_1].
- 2-Oxoglutarate + H+ + Lipoamide <-> CO2 + S Succinyldihydrolipoamide in the cytosol. Oxoglutarate dehydrogenase (lipoamide) (EC 1.2.4.2), no gene assigned.